TUBB6: predicted functional interactions
Reactome functional interaction network. Organism: Homo sapiens.

TUBB6 has a predicted functional interaction (classifier score) with CCDC8 (0.90), KATNAL1 (0.90), MAPT (0.91), TUBB2A (0.97), TUBB2B (0.95), TUBB3 (0.91), TUBB4A (0.88), TUBB4B (0.97), TUBG2 (0.94).